Glycolysis / Gluconeogenesis in Paenibacillus oryzae 1DrF 4
Subsystem of EMBL GEMs Paenibacillus oryzae 1DrF 4, a genome-scale metabolic model of Paenibacillus oryzae 1DrF 4. It holds 20 reactions and 27 genes.
The model file names no subsystems; reactions are grouped by the subsystem or pathway that their identifiers have in BiGG, VMH, KEGG or MetaCyc, so a group may be only a fragment of its pathway.

reaction | equation | compartment | EC | gene rule | PMID
Alcohol dehydrogenase (ethanol, NADP) | Ethanol + NADP+ ⇌ Acetaldehyde + H+ + NADPH | cytosol | 1.1.1.1, 1.1.1.184, 1.1.1.2 | WP_068678977.1 | -
Enolase | D-Glycerate 2-phosphate ⇌ H2O + Phosphoenolpyruvate | cytosol | 4.2.1.11 | WP_068678938.1 | -
Pyruvate kinase | ADP + H+ + Phosphoenolpyruvate → ATP + Pyruvate | cytosol | 2.7.1.40 | WP_068680895.1 or WP_068686851.1 | -
L-lactate dehydrogenase | L-Lactate + NAD+ ⇌ H+ + NADH + Pyruvate | cytosol | 1.1.1.27 | WP_068678918.1 | -
Pyruvate dehydrogenase | CoA + NAD+ + Pyruvate → Acetyl-CoA + CO2 + NADH | cytosol | 2.3.1.12 | (WP_068680957.1 and WP_068680959.1 and WP_068680961.1) or (WP_068680957.1 and WP_068680959.1 and WP_068680961.1 and WP_068680963.1) | -
Glucose 6 phosphate isomerase | Beta D glucose 6 phosphate ⇌ D-Fructose 6-phosphate | cytosol | 5.3.1.9 | - | -
Phosphofructokinase | ATP + D-Fructose 6-phosphate → ADP + D-Fructose 1,6-bisphosphate + H+ | cytosol | 2.7.1.11 | WP_068680575.1 or WP_068680788.1 | -
Fructose-bisphosphate aldolase | D-Fructose 1,6-bisphosphate ⇌ Dihydroxyacetone phosphate + Glyceraldehyde 3-phosphate | cytosol | 4.1.2.13 | WP_068680271.1 | -
Triose-phosphate isomerase | Dihydroxyacetone phosphate ⇌ Glyceraldehyde 3-phosphate | cytosol | 5.3.1.1 | WP_082967167.1 | -
Glyceraldehyde-3-phosphate dehydrogenase | Glyceraldehyde 3-phosphate + NAD+ + Phosphate ⇌ 3-Phospho-D-glyceroyl phosphate + H+ + NADH | cytosol | 1.2.1.59 | WP_068678932.1 | -
Fructose-bisphosphatase | D-Fructose 1,6-bisphosphate + H2O → D-Fructose 6-phosphate + Phosphate | cytosol | 3.1.3.11 | WP_068679108.1 | -
Glucose-6-phosphate isomerase | D-Glucose 6-phosphate ⇌ D-Fructose 6-phosphate | cytosol | 5.3.1.9 | WP_068682028.1 | -
Glycine-cleavage complex | NAD+ + Dihydrolipolprotein → H+ + NADH + Lipoylprotein | cytosol | 1.8.1.4 | WP_068680957.1 | -
Hexokinase (D-glucose:ATP) | ATP + D-Glucose → ADP + D-Glucose 6-phosphate + H+ | cytosol | 2.7.1.2 | WP_068678908.1 or WP_068686440.1 or WP_082967515.1 | -
Phosphoglycerate mutase | D-Glycerate 2-phosphate ⇌ 3-Phospho-D-glycerate | cytosol | 5.4.2.12 | WP_068680804.1 or WP_068683882.1 | -
1,4-alpha-glucan branching enzyme (glycogen -> bglycogen) | Glycogen → Branching glycogen | cytosol | 2.4.1.18 | WP_068686647.1 | -
Glycogen debranching enzyme (bglycogen -> glycogen) | Branching glycogen → Glycogen | cytosol | 2.4.1.18 | - | -
Glycogen phosphorylase | Glycogen + Phosphate → D-Glucose 1-phosphate | cytosol | - | WP_068686647.1 | -
Glucose-1-phosphate adenylyltransferase | ATP + D-Glucose 1-phosphate + H+ → ADPglucose + Diphosphate | cytosol | 2.7.7.27 | WP_068682184.1 or WP_068686645.1 or WP_068686646.1 | -
Glycogen synthase (ADPGlc) | ADPglucose → ADP + Glycogen + H+ | cytosol | 2.4.1.21 | WP_068683840.1 or WP_068686644.1 | -

Genes: WP_068678977.1, WP_068678938.1, WP_068680271.1, WP_068679108.1, WP_068678932.1, WP_068680957.1, WP_068686647.1, WP_068683840.1, WP_068686644.1, WP_068682184.1, WP_068686645.1, WP_068686646.1, WP_068678908.1, WP_068686440.1, WP_082967515.1, WP_068678918.1, WP_068680959.1, WP_068680961.1, WP_068680963.1, WP_068680575.1, WP_068680788.1, WP_068682028.1, WP_068680804.1, WP_068683882.1, WP_068680895.1, WP_068686851.1, WP_082967167.1